Type X secretion system in Roseivivax marinus TCYB24

Genome GCF_022410435.1 (Alphaproteobacteria); 1 of 6 orthologous groups present.

- ZliS, Type X secretion system component, combines lysozyme-like N-acetylmuramidase GH108 and peptidoglycan hydrolase domains (COG3926): LVO79_RS10800 (WP_240092032.1, 234 aa)
Not found in this genome: ChiW (COG6077), ChiX (COG6078), ChiY (COG6079), ChiZ (COG6080), LydA (COG6081)
